Organism: Aspergillus rambellii. Proteins placed by automatic annotation (unreviewed entries).

Sub-pathway: CDP-diacylglycerol from sn-glycerol 3-phosphate
Step 3 of 3: phosphatidate cytidylyltransferase (EC 2.7.7.41). Genes: ARAM_000391 (A0A0F8VU39)
  a 1,2-diacyl-sn-glycero-3-phosphate + CTP + H(+) = a CDP-1,2-diacyl-sn-glycerol + diphosphate [RHEA:16229]

Not placed at a step:
Other members. Genes: ARAM_005559 (A0A0F8XAG4)

Pathway: CDP-diacylglycerol biosynthesis (phospholipid metabolism) in Aspergillus rambellii.
